Organism: Malikia spinosa. Proteins placed by automatic annotation (unreviewed entries).

Sub-pathway: chorismate from D-erythrose 4-phosphate and phosphoenolpyruvate
Step 1 of 7: 3-deoxy-7-phosphoheptulonate synthase (EC 2.5.1.54). Genes: C6P61_10505 (A0A2S9KDM3), C6P61_04055 (A0A2S9KHE6)
  D-erythrose 4-phosphate + phosphoenolpyruvate + H2O = 7-phospho-2-dehydro-3-deoxy-D-arabino-heptonate + phosphate [RHEA:14717]
Step 2 of 7: 3-dehydroquinate synthase (EC 4.2.3.4). Genes: aroB (C6P61_05890, A0A2S9KG52)
  7-phospho-2-dehydro-3-deoxy-D-arabino-heptonate = 3-dehydroquinate + phosphate [RHEA:21968]
Step 3 of 7: 3-dehydroquinate dehydratase (EC 4.2.1.10). Genes: aroQ (C6P61_04805, A0A2S9KGY2)
  3-dehydroquinate = 3-dehydroshikimate + H2O [RHEA:21096]
Step 4 of 7: shikimate dehydrogenase (NADP(+)) (EC 1.1.1.25). Genes: C6P61_07650 (A0A2S9KF31), aroE (C6P61_03555, A0A2S9KHX4)
  shikimate + NADP(+) = 3-dehydroshikimate + NADPH + H(+) [RHEA:17737]
Step 5 of 7: shikimate kinase (EC 2.7.1.71). Genes: aroK (C6P61_05895, A0A2S9KG59)
  shikimate + ATP = 3-phosphoshikimate + ADP + H(+) [RHEA:13121]
Step 6 of 7: 3-phosphoshikimate 1-carboxyvinyltransferase (EC 2.5.1.19). Genes: aroA (C6P61_06825, A0A2S9KFX8)
  3-phosphoshikimate + phosphoenolpyruvate = 5-O-(1-carboxyvinyl)-3-phosphoshikimate + phosphate [RHEA:21256]
Step 7 of 7: chorismate synthase (EC 4.2.3.5). Genes: aroC (C6P61_03545, A0A2S9KHN4)
  5-O-(1-carboxyvinyl)-3-phosphoshikimate = chorismate + phosphate [RHEA:21020]

Pathway: chorismate biosynthesis (metabolic intermediate biosynthesis) in Malikia spinosa.
